A KEGG organism pathway
Organism: Rhodococcus ruber (Prokaryotes > Bacteria > Actinomycetota > Rhodococcus)
The steps and any description are KEGG's general ones. This genome's genes are matched to them by orthology.

[Reaction sequence 1 (genes listed for only part of it)]
1. L-Aspartate => 4-Phospho-L-aspartate. ATP + L-Aspartate <=> ADP + 4-Phospho-L-aspartate (R00480, EC 2.7.2.4). Catalysed by aspartate kinase: CS378_18520.
2. 4-Phospho-L-aspartate => L-Aspartate 4-semialdehyde. L-Aspartate 4-semialdehyde + Orthophosphate + NADP+ <=> 4-Phospho-L-aspartate + NADPH + H+ (R02291, EC 1.2.1.11). Catalysed by aspartate-semialdehyde dehydrogenase: CS378_18525.
3. L-Aspartate 4-semialdehyde <=> L-Homoserine. L-Homoserine + NAD+ <=> L-Aspartate 4-semialdehyde + NADH + H+ (R01773, EC 1.1.1.3). Catalysed by homoserine dehydrogenase: CS378_25110. Alternatively: L-Homoserine + NADP+ <=> L-Aspartate 4-semialdehyde + NADPH + H+ (R01775, EC 1.1.1.3). Catalysed by homoserine dehydrogenase: CS378_25110.
4. L-Homoserine <=> O-Succinyl-L-homoserine. Succinyl-CoA + L-Homoserine <=> CoA + O-Succinyl-L-homoserine (R01777, EC 2.3.1.46). Catalysed by homoserine O-acetyltransferase/O-succinyltransferase: CS378_07245.
5. O-Succinyl-L-homoserine => L-Cystathionine. O-Succinyl-L-homoserine + L-Cysteine <=> L-Cystathionine + Succinate (R03260, EC 2.5.1.48). Catalysed by cystathionine gamma-synthase: CS378_22695.
6. From the product of step 3: L-Homoserine => O-Phospho-L-homoserine. ATP + L-Homoserine <=> ADP + O-Phospho-L-homoserine (R01771, EC 2.7.1.39). Catalysed by homoserine kinase: CS378_25120.
7. O-Phospho-L-homoserine => L-Cystathionine. Reaction R13363. No gene is listed for this step.
8. L-Cystathionine => L-Homocysteine. L-Cystathionine + H2O <=> L-Homocysteine + Ammonia + Pyruvate (R01286, EC 4.4.1.13). Catalysed by cysteine-S-conjugate beta-lyase: CS378_20440.
9. L-Homocysteine => L-Methionine. 5-Methyltetrahydrofolate + L-Homocysteine <=> Tetrahydrofolate + L-Methionine (R00946, EC 2.1.1.13). Catalysed by 5-methyltetrahydrofolate--homocysteine methyltransferase: metH (CS378_03425). Alternatively: 5-Methyltetrahydropteroyltri-L-glutamate + L-Homocysteine <=> Tetrahydropteroyltri-L-glutamate + L-Methionine (R04405, EC 2.1.1.14). Catalysed by 5-methyltetrahydropteroyltriglutamate--homocysteine methyltransferase: CS378_09240.

[Reaction sequence 2]
1. L-Methionine => S-Adenosyl-L-methionine. Orthophosphate + Diphosphate + S-Adenosyl-L-methionine <=> ATP + L-Methionine + H2O (R00177, EC 2.5.1.6). Catalysed by S-adenosylmethionine synthetase: CS378_02870.
2. S-Adenosyl-L-methionine => S-Adenosyl-L-homocysteine. S-Adenosyl-L-methionine + DNA cytosine <=> S-Adenosyl-L-homocysteine + 5-Methylcytosine in DNA (R04858, EC 2.1.1.37). Catalysed by DNA (cytosine-5)-methyltransferase 1: CS378_17915, CS378_24410.
3. S-Adenosyl-L-homocysteine => L-Homocysteine. S-Adenosyl-L-homocysteine + H2O <=> Adenosine + L-Homocysteine (R00192, EC 3.13.2.1). Catalysed by adenosylhomocysteinase: CS378_06745.
4. L-Serine + L-Homocysteine => L-Cystathionine. L-Serine + L-Homocysteine <=> L-Cystathionine + H2O (R01290, EC 4.2.1.22). Catalysed by cystathionine beta-synthase: CS378_22690.

[Reaction sequence 3]
1. L-Serine <=> O-Acetyl-L-serine. L-Serine + Acetyl-CoA <=> O-Acetyl-L-serine + CoA (R00586, EC 2.3.1.30). Catalysed by serine O-acetyltransferase: cysE (CS378_12360).
2. O-Acetyl-L-serine + Hydrogen sulfide => L-Cysteine. O-Acetyl-L-serine + Hydrogen sulfide <=> L-Cysteine + Acetate (R00897, EC 2.5.1.47). Catalysed by cysteine synthase: cysK (CS378_12365), CS378_08635.

[Further reactions]
  5'-Methylthioadenosine => 5-Methylthio-D-ribose. 5'-Methylthioadenosine + H2O <=> Adenine + 5-Methylthio-D-ribose (R01401, EC 3.2.2.9). Catalysed by adenosylhomocysteine nucleosidase: CS378_06220.
  5'-Methylthioadenosine => S-Methyl-5-thio-D-ribose 1-phosphate. 5'-Methylthioadenosine + Orthophosphate <=> Adenine + S-Methyl-5-thio-D-ribose 1-phosphate (R01402, EC 2.4.2.28). Catalysed by purine-nucleoside/S-methyl-5'-thioadenosine phosphorylase / adenosine deaminase: CS378_04970.
  S-Adenosyl-L-homocysteine => S-Ribosyl-L-homocysteine. S-Adenosyl-L-homocysteine + H2O <=> S-Ribosyl-L-homocysteine + Adenine (R00194, EC 3.2.2.9). Catalysed by adenosylhomocysteine nucleosidase: CS378_06220.
  L-Cystathionine <=> L-Cysteine. L-Cystathionine + H2O <=> L-Cysteine + Ammonia + 2-Oxobutanoate (R01001, EC 4.4.1.1). Catalysed by cystathionine gamma-lyase: CS378_05850.
  Methanethiol => L-Methionine. O-Acetyl-L-homoserine + Methanethiol <=> L-Methionine + Acetate (R00651, EC 2.5.1.49). Catalysed by O-acetylhomoserine (thiol)-lyase: CS378_07240, CS378_13235.
  L-Homoserine => O-Acetyl-L-homoserine. Acetyl-CoA + L-Homoserine <=> CoA + O-Acetyl-L-homoserine (R01776, EC 2.3.1.31). Catalysed by homoserine O-acetyltransferase/O-succinyltransferase: CS378_07245.
  O-Acetyl-L-homoserine => L-Homocysteine. O-Acetyl-L-homoserine + Hydrogen sulfide <=> L-Homocysteine + Acetate (R01287, EC 2.5.1.49). Catalysed by O-acetylhomoserine (thiol)-lyase: CS378_07240, CS378_13235.
  O-Acetyl-L-homoserine => L-Homocysteine. O-Acetyl-L-homoserine + Thiosulfate + Thioredoxin + H+ <=> L-Homocysteine + Sulfite + Thioredoxin disulfide + Acetate (R02026). Catalysed by cystathionine gamma-synthase: CS378_22695; O-acetylhomoserine (thiol)-lyase: CS378_07240, CS378_13235.
  O-Acetyl-L-homoserine => L-Cystathionine. O-Acetyl-L-homoserine + L-Cysteine <=> L-Cystathionine + Acetate (R03217, EC 2.5.1.48). Catalysed by cystathionine gamma-synthase: CS378_22695.
  O-Succinyl-L-homoserine => 2-Oxobutanoate. O-Succinyl-L-homoserine + H2O <=> 2-Oxobutanoate + Succinate + Ammonia (R00999, EC 2.5.1.48). Catalysed by cystathionine gamma-synthase: CS378_22695.
  2-Oxobutanoate <=> (S)-2-Aminobutanoate. (S)-2-Aminobutanoate + 2-Oxoglutarate <=> 2-Oxobutanoate + L-Glutamate (R10991, EC 2.6.1.42). Catalysed by branched-chain amino acid aminotransferase: CS378_05265.
  (S)-2-Aminobutanoate => gamma-L-Glutamyl-L-2-aminobutyrate. ATP + L-Glutamate + (S)-2-Aminobutanoate <=> ADP + Orthophosphate + gamma-L-Glutamyl-L-2-aminobutyrate (R10993, EC 6.3.2.2). Catalysed by glutamate---cysteine ligase: egtA (CS378_22360).
  O-Succinyl-L-homoserine => L-Homocysteine. O-Succinyl-L-homoserine + Hydrogen sulfide <=> L-Homocysteine + Succinate (R01288, EC 2.5.1.48, 2.5.1.-). Catalysed by cystathionine gamma-synthase: CS378_22695; O-succinylhomoserine sulfhydrylase: CS378_09745.
  L-Cysteine <=> Pyruvate. L-Cysteine + H2O <=> Hydrogen sulfide + Pyruvate + Ammonia (R00782, EC 4.4.1.1, 4.4.1.13, 4.4.1.28). Catalysed by cystathionine gamma-lyase: CS378_05850; cysteine-S-conjugate beta-lyase: CS378_20440; L-cysteine desulfidase: CS378_08635.
  Mercaptopyruvate => 3-Mercaptolactate. 3-Mercaptolactate + NAD+ <=> Mercaptopyruvate + NADH + H+ (R03104, EC 1.1.1.27). Catalysed by L-lactate dehydrogenase: CS378_02120.
  Mercaptopyruvate => Pyruvate. Mercaptopyruvate + Thioredoxin <=> Hydrogen sulfide + Pyruvate + Thioredoxin disulfide (R03105, EC 2.8.1.2). Catalysed by thiosulfate/3-mercaptopyruvate sulfurtransferase: CS378_06900, CS378_20775, CS378_24965.
  L-Cystine => Thiocysteine. L-Cystine + H2O <=> Pyruvate + Ammonia + Thiocysteine (R02408, EC 4.4.1.1, 4.4.1.13). Catalysed by cystathionine gamma-lyase: CS378_05850; cysteine-S-conjugate beta-lyase: CS378_20440.
  O-Phospho-L-serine <=> 3-Phosphonooxypyruvate. O-Phospho-L-serine + 2-Oxoglutarate <=> 3-Phosphonooxypyruvate + L-Glutamate (R04173, EC 2.6.1.52). Catalysed by phosphoserine aminotransferase: CS378_21365.
  3-Phosphonooxypyruvate <=> 3-Phospho-D-glycerate. 3-Phospho-D-glycerate + NAD+ <=> 3-Phosphonooxypyruvate + NADH + H+ (R01513, EC 1.1.1.95). Catalysed by D-3-phosphoglycerate dehydrogenase / 2-oxoglutarate reductase: CS378_05930.
  O-Phospho-L-serine => L-Cysteine. O-Phospho-L-serine + Hydrogen sulfide <=> L-Cysteine + Orthophosphate (R07274, EC 2.5.1.47). Catalysed by cysteine synthase: cysK, CS378_08635.
  O-Phospho-L-serine => S-Sulfo-L-cysteine. O-Phospho-L-serine + Thiosulfate <=> S-Sulfo-L-cysteine + Orthophosphate (R12092, EC 2.8.5.1). Catalysed by S-sulfo-L-cysteine synthase (3-phospho-L-serine-dependent): CS378_11920, CS378_13030.

[Compounds on the reference map, across all species]
S-Adenosyl-L-methionine; S-Adenosyl-L-homocysteine; Pyruvate; L-Alanine; L-Aspartate; Glutathione; Sulfate; L-Serine; L-Methionine; Sulfite; L-Cysteine; 2-Oxobutanoate; L-Homocysteine; 5'-Methylthioadenosine; 3-Phospho-D-glycerate; L-Homoserine; Hydrogen sulfide; Methanethiol; L-Aspartate 4-semialdehyde; L-Cystine; L-Cysteate; 3-Sulfino-L-alanine; D-Cysteine; Mercaptopyruvate; O-Acetyl-L-serine; O-Phospho-L-serine; O-Acetyl-L-homoserine; O-Phospho-L-homoserine; O-Succinyl-L-homoserine; S-Adenosylmethioninamine; 4-Methylthio-2-oxobutanoic acid; 1-Aminocyclopropane-1-carboxylate; L-Homocystine; Thiocysteine; Dehydroalanine; L-Cystathionine; (S)-2-Aminobutanoate; L-Methionine S-oxide; 4-Phospho-L-aspartate; 5-Methylthio-D-ribose; N-Formylmethionine; 3-Phosphonooxypyruvate; S-Inosyl-L-homocysteine; S-Ribosyl-L-homocysteine; S-Methyl-5-thio-D-ribose 1-phosphate; S-Methyl-5-thio-D-ribulose 1-phosphate; Nicotianamine; Aminoacyl-L-methionine; S-Glutathionyl-L-cysteine; 3-Sulfinylpyruvate; 3-Sulfopyruvate; 3-Mercaptolactate; S-Sulfo-L-cysteine; Ethylene; 3-(Methylthio)propanoate; Sulfur dioxide; 1-Deoxy-D-xylulose 5-phosphate; HSO3-; (S)-3-Sulfolactate; (2R)-3-Sulfolactate; 1,2-Dihydroxy-5-(methylthio)pent-1-en-3-one; 2,3-Diketo-5-methylthiopentyl-1-phosphate; 2-Hydroxy-3-keto-5-methylthiopentenyl-1-phosphate; N-Acyl-L-homoserine lactone; 5'-S-Methyl-5'-thioinosine; gamma-L-Glutamyl-L-2-aminobutyrate; Ophthalmate; S-Methyl-1-thio-D-xylulose 5-phosphate

This pathway is Cysteine and methionine metabolism - Rhodococcus ruber.
KEGG pathway rrz00270
Class: Metabolism > Amino acid metabolism

Cysteine and methionine are sulfur-containing amino acids. Cysteine is synthesized from serine through different pathways in different organism groups. In bacteria and plants, cysteine is converted from serine (via acetylserine) by transfer of hydrogen sulfide. In animals, methionine-derived homocysteine is used as sulfur source and its condensation product with serine (cystathionine) is converted to cysteine. Cysteine is metabolized to pyruvate in multiple routes. Methionine is an essential amino acid, which animals cannot synthesize. In bacteria and plants, methionine is synthesized from aspartate. S-Adenosylmethionine (SAM), synthesized from methionine and ATP, is a methyl group donor in many important transfer reactions including DNA methylation for regulation of gene expression. SAM may also be used to regenerate methionine in the methionine salvage pathway.

[Modules complete in this genome]
  Cysteine biosynthesis, serine => cysteine (M00021)
  Methionine degradation (M00035)
  Cysteine biosynthesis, homocysteine + serine => cysteine (M00338)
  Methionine biosynthesis, aspartate => homoserine => methionine (M00017)

[Related pathways]
  Glycolysis / Gluconeogenesis; Alanine, aspartate and glutamate metabolism; Glycine, serine and threonine metabolism; Valine, leucine and isoleucine biosynthesis; Taurine and hypotaurine metabolism; Glutathione metabolism; Pyruvate metabolism; Propanoate metabolism; Pantothenate and CoA biosynthesis; Terpenoid backbone biosynthesis; Sulfur metabolism
